# stress > biotic

Organism: Eucalyptus grandis
Source: MapMan bin assignment (MapMan 3, Phytozome 201)
Further genes annotated only to more specific terms: 848

Genes assigned to this bin (562):
EUGRSUZ_A00593, EUGRSUZ_A01549, EUGRSUZ_A01678, EUGRSUZ_A02366, EUGRSUZ_A02524, EUGRSUZ_A02528, EUGRSUZ_A02530, EUGRSUZ_A02678, EUGRSUZ_A02680, EUGRSUZ_B00330, EUGRSUZ_B00443, EUGRSUZ_B00444, EUGRSUZ_B00446, EUGRSUZ_B00450, EUGRSUZ_B00924, EUGRSUZ_B00927, EUGRSUZ_B00939, EUGRSUZ_B01032, EUGRSUZ_B01033, EUGRSUZ_B01042, EUGRSUZ_B01071, EUGRSUZ_B01077, EUGRSUZ_B01078, EUGRSUZ_B01165, EUGRSUZ_B01176,
EUGRSUZ_B01177, EUGRSUZ_B01179, EUGRSUZ_B01184, EUGRSUZ_B01230, EUGRSUZ_B01234, EUGRSUZ_B01237, EUGRSUZ_B01256, EUGRSUZ_B01282, EUGRSUZ_B01881, EUGRSUZ_B02102, EUGRSUZ_B02189, EUGRSUZ_B02973, EUGRSUZ_C00017, EUGRSUZ_C00022, EUGRSUZ_C00114, EUGRSUZ_C00383, EUGRSUZ_C00398, EUGRSUZ_C01458, EUGRSUZ_C01979, EUGRSUZ_C01980, EUGRSUZ_C02414, EUGRSUZ_C02418, EUGRSUZ_C04116, EUGRSUZ_C04120, EUGRSUZ_C04413,
EUGRSUZ_D01562, EUGRSUZ_D01565, EUGRSUZ_D01890, EUGRSUZ_D01892, EUGRSUZ_D01893, EUGRSUZ_D01894, EUGRSUZ_D01897, EUGRSUZ_D01899, EUGRSUZ_D01900, EUGRSUZ_D02609, EUGRSUZ_D02633, EUGRSUZ_E00089, EUGRSUZ_E00091, EUGRSUZ_E00561, EUGRSUZ_E00684, EUGRSUZ_E00701, EUGRSUZ_E00711, EUGRSUZ_E00733, EUGRSUZ_E00743, EUGRSUZ_E00750, EUGRSUZ_E00903, EUGRSUZ_E00907, EUGRSUZ_E00908, EUGRSUZ_E00918, EUGRSUZ_E00928,
EUGRSUZ_E00933, EUGRSUZ_E00942, EUGRSUZ_E00952, EUGRSUZ_E00958, EUGRSUZ_E00963, EUGRSUZ_E00975, EUGRSUZ_E01015, EUGRSUZ_E01016, EUGRSUZ_E01160, EUGRSUZ_E01224, EUGRSUZ_E01278, EUGRSUZ_E01281, EUGRSUZ_E01294, EUGRSUZ_E01304, EUGRSUZ_E01908, EUGRSUZ_E01954, EUGRSUZ_E02644, EUGRSUZ_E02647, EUGRSUZ_E02653, EUGRSUZ_E02823, EUGRSUZ_E03166, EUGRSUZ_E03170, EUGRSUZ_E03184, EUGRSUZ_E03191, EUGRSUZ_E03196,
EUGRSUZ_E03200, EUGRSUZ_E03203, EUGRSUZ_E03799, EUGRSUZ_E03803, EUGRSUZ_E03804, EUGRSUZ_E03805, EUGRSUZ_F00540, EUGRSUZ_F00542, EUGRSUZ_F00546, EUGRSUZ_F00554, EUGRSUZ_F00728, EUGRSUZ_F00786, EUGRSUZ_F00791, EUGRSUZ_F00886, EUGRSUZ_F00892, EUGRSUZ_F00904, EUGRSUZ_F00927, EUGRSUZ_F00935, EUGRSUZ_F00937, EUGRSUZ_F00948, EUGRSUZ_F00956, EUGRSUZ_F00981, EUGRSUZ_F01021, EUGRSUZ_F01059, EUGRSUZ_F01111,
EUGRSUZ_F01653, EUGRSUZ_F04172, EUGRSUZ_F04225, EUGRSUZ_F04244, EUGRSUZ_F04249, EUGRSUZ_F04256, EUGRSUZ_G00026, EUGRSUZ_G00112, EUGRSUZ_G00162, EUGRSUZ_G00167, EUGRSUZ_G00412, EUGRSUZ_G00512, EUGRSUZ_G00520, EUGRSUZ_G00538, EUGRSUZ_G00722, EUGRSUZ_G00789, EUGRSUZ_G00825, EUGRSUZ_G00887, EUGRSUZ_G01132, EUGRSUZ_G01135, EUGRSUZ_G01140, EUGRSUZ_G01142, EUGRSUZ_G01148, EUGRSUZ_G01161, EUGRSUZ_G01163,
EUGRSUZ_G01173, EUGRSUZ_G01181, EUGRSUZ_G01326, EUGRSUZ_G02559, EUGRSUZ_H00320, EUGRSUZ_H00322, EUGRSUZ_H00324, EUGRSUZ_H00329, EUGRSUZ_H00975, EUGRSUZ_H01020, EUGRSUZ_H01027, EUGRSUZ_H01030, EUGRSUZ_H01033, EUGRSUZ_H01459, EUGRSUZ_H02029, EUGRSUZ_H02706, EUGRSUZ_H02892, EUGRSUZ_H02942, EUGRSUZ_H02952, EUGRSUZ_H02956, EUGRSUZ_H02957, EUGRSUZ_H03004, EUGRSUZ_H03112, EUGRSUZ_H03126, EUGRSUZ_H03199,
EUGRSUZ_H03202, EUGRSUZ_H03217, EUGRSUZ_H03863, EUGRSUZ_H04244, EUGRSUZ_H04285, EUGRSUZ_H04288, EUGRSUZ_H04290, EUGRSUZ_H05030, EUGRSUZ_I01097, EUGRSUZ_I01314, EUGRSUZ_I01953, EUGRSUZ_I02113, EUGRSUZ_I02114, EUGRSUZ_I02115, EUGRSUZ_I02117, EUGRSUZ_I02246, EUGRSUZ_I02267, EUGRSUZ_I02269, EUGRSUZ_I02271, EUGRSUZ_J00988, EUGRSUZ_J01170, EUGRSUZ_J01786, EUGRSUZ_J02405, EUGRSUZ_J02423, EUGRSUZ_J02638,
EUGRSUZ_J02654, EUGRSUZ_J02767, EUGRSUZ_J02792, EUGRSUZ_K01717, EUGRSUZ_K01751, EUGRSUZ_K01806, EUGRSUZ_K01808, EUGRSUZ_K01810, EUGRSUZ_K01861, EUGRSUZ_K01875, EUGRSUZ_K02012, EUGRSUZ_K02016, EUGRSUZ_L00229, EUGRSUZ_L00232, EUGRSUZ_L00395, EUGRSUZ_L00396, EUGRSUZ_L00614, EUGRSUZ_L00615, EUGRSUZ_L00913, EUGRSUZ_L00927, EUGRSUZ_L00937, EUGRSUZ_L00939, EUGRSUZ_L00941, EUGRSUZ_L00955, EUGRSUZ_L01010,
EUGRSUZ_L01150, EUGRSUZ_L01171, EUGRSUZ_L01173, EUGRSUZ_L01175, EUGRSUZ_L01252, EUGRSUZ_L01290, EUGRSUZ_L01292, EUGRSUZ_L01293, EUGRSUZ_L01324, EUGRSUZ_L01363, EUGRSUZ_L01366, EUGRSUZ_L01524, EUGRSUZ_L01634, EUGRSUZ_L01705, EUGRSUZ_L01707, EUGRSUZ_L01762, EUGRSUZ_L01796, EUGRSUZ_L01860, EUGRSUZ_L01865, EUGRSUZ_L02107, EUGRSUZ_L02387, EUGRSUZ_L02472, EUGRSUZ_L02505, EUGRSUZ_L02566, EUGRSUZ_L02568,
EUGRSUZ_L02580, EUGRSUZ_L02679, EUGRSUZ_L02753, EUGRSUZ_L02829, EUGRSUZ_L02830, EUGRSUZ_L02915, EUGRSUZ_L02922, EUGRSUZ_L02932, EUGRSUZ_L02946, EUGRSUZ_L03043, EUGRSUZ_L03114, EUGRSUZ_L03126, EUGRSUZ_L03175, EUGRSUZ_L03258, EUGRSUZ_L03363, EUGRSUZ_L03388, EUGRSUZ_L03446, EUGRSUZ_L03455, EUGRSUZ_L03478, EUGRSUZ_L03585, EUGRSUZ_L03623, EUGRSUZ_L03677, EUGRSUZ_L03712, EUGRSUZ_L03725, EUGRSUZ_L03743,
LOC104414266, LOC104414550, LOC104414606, LOC104414634, LOC104414645, LOC104414862, LOC104414888, LOC104414897, LOC104414946, LOC104415098, LOC104415428, LOC104415937, LOC104416391, LOC104416393, LOC104416394, LOC104416399, LOC104416401, LOC104417188, LOC104417244, LOC104417600, LOC104417601, LOC104417604, LOC104417616, LOC104417638, LOC104417639,
LOC104417641, LOC104417806, LOC104418127, LOC104418290, LOC104418327, LOC104418575, LOC104418692, LOC104418873, LOC104418925, LOC104419294, LOC104419325, LOC104419451, LOC104419465, LOC104419489, LOC104419591, LOC104419595, LOC104419650, LOC104419790, LOC104419808, LOC104420261, LOC104420657, LOC104420713, LOC104421857, LOC104421859, LOC104422762,
LOC104422763, LOC104422765, LOC104422768, LOC104422932, LOC104422936, LOC104423376, LOC104423967, LOC104423981, LOC104423983, LOC104424034, LOC104424100, LOC104424107, LOC104424113, LOC104424458, LOC104424459, LOC104425079, LOC104425469, LOC104425513, LOC104425732, LOC104426070, LOC104426073, LOC104426309, LOC104426311, LOC104427470, LOC104427488,
LOC104427489, LOC104427524, LOC104427529, LOC104427530, LOC104427763, LOC104427906, LOC104428097, LOC104428128, LOC104428992, LOC104429009, LOC104429010, LOC104429223, LOC104429361, LOC104429675, LOC104429794, LOC104429870, LOC104429873, LOC104430013, LOC104430052, LOC104430140, LOC104430157, LOC104430518, LOC104430735, LOC104431969, LOC104432517,
LOC104433942, LOC104434325, LOC104434525, LOC104434660, LOC104434680, LOC104434691, LOC104434723, LOC104435018, LOC104435544, LOC104435548, LOC104435904, LOC104435905, LOC104436118, LOC104436733, LOC104436980, LOC104437159, LOC104437161, LOC104437430, LOC104437439, LOC104438362, LOC104438421, LOC104438425, LOC104438845, LOC104438848, LOC104438969,
LOC104439470, LOC104439487, LOC104441515, LOC104441538, LOC104441540, LOC104441541, LOC104441545, LOC104441546, LOC104441549, LOC104441552, LOC104441780, LOC104441785, LOC104441940, LOC104442384, LOC104442385, LOC104442386, LOC104443031, LOC104443133, LOC104443179, LOC104443251, LOC104443291, LOC104443292, LOC104443397, LOC104443541, LOC104443573,
LOC104443632, LOC104443781, LOC104443783, LOC104443942, LOC104444025, LOC104444029, LOC104444264, LOC104444265, LOC104444266, LOC104444267, LOC104444268, LOC104444270, LOC104444271, LOC104444272, LOC104444323, LOC104444324, LOC104444328, LOC104444329, LOC104444331, LOC104444332, LOC104444422, LOC104444468, LOC104445050, LOC104445205, LOC104445421,
LOC104445520, LOC104445550, LOC104445723, LOC104445891, LOC104446043, LOC104446049, LOC104446056, LOC104446057, LOC104446063, LOC104446067, LOC104446069, LOC104446111, LOC104446113, LOC104446138, LOC104446236, LOC104446250, LOC104446255, LOC104446256, LOC104446399, LOC104446440, LOC104446497, LOC104446734, LOC104446815, LOC104447040, LOC104447103,
LOC104447499, LOC104447503, LOC104448347, LOC104448432, LOC104448452, LOC104448549, LOC104448854, LOC104449397, LOC104449399, LOC104449828, LOC104450073, LOC104451057, LOC104451267, LOC104451514, LOC104451769, LOC104451910, LOC104452074, LOC104452075, LOC104452221, LOC104452247, LOC104452250, LOC104452251, LOC104452296, LOC104452314, LOC104452325,
LOC104452517, LOC104452728, LOC104453031, LOC104453032, LOC104453033, LOC104453039, LOC104453044, LOC104453132, LOC104453134, LOC104453135, LOC104453136, LOC104453371, LOC104453420, LOC104453440, LOC104454488, LOC104454821, LOC104454825, LOC104454830, LOC104454927, LOC104454977, LOC104454992, LOC104454996, LOC104454998, LOC104455002, LOC104455216,
LOC104455284, LOC104455286, LOC104455296, LOC104455540, LOC104455947, LOC104456214, LOC104456215, LOC104456220, LOC104456221, LOC104456223, LOC104456301, LOC104456463, LOC104456660, LOC104457391, LOC108954675, LOC108955395, LOC108955606, LOC108955701, LOC108956438, LOC108957141, LOC108957375, LOC108959454, LOC108959455, LOC108959477, LOC108960856,
LOC108960891, XM_030624195.1, XM_030627126.1, XM_030627838.1, XM_030629932.1, XM_030633270.1, XM_030634057.1, XM_030641712.1, XM_030644886.1, XM_030649246.1, XM_030650189.1, XM_030653956.1

Identifier: 20.1
Parent bin: stress
Child terms with annotated genes: stress > biotic > respiratory burst (3); stress > biotic > receptors (5); stress > biotic > signalling (33); stress > biotic > regulation of transcription (2); stress > biotic > PR-proteins (808); stress > biotic (1)
